A KEGG organism pathway
Organism: Arthrobacter sp. PAMC25564 (Prokaryotes > Bacteria > Actinomycetota > Arthrobacter)
The steps and any description are KEGG's general ones. This genome's genes are matched to them by orthology.

Reactions:
  Dhurrin => (S)-4-Hydroxymandelonitrile. Dhurrin + H2O <=> (S)-4-Hydroxymandelonitrile + beta-D-Glucose (R10035, EC 3.2.1.21). Catalysed by beta-glucosidase: E5206_05475, E5206_07040.
  Glycine <=> L-Serine. 5,10-Methylenetetrahydrofolate + Glycine + H2O <=> Tetrahydrofolate + L-Serine (R00945, EC 2.1.2.1). Catalysed by glycine hydroxymethyltransferase: E5206_02650, E5206_04465, E5206_09870, E5206_17695, E5206_18925.
  Prunasin => Mandelonitrile. Prunasin + H2O <=> Mandelonitrile + D-Glucose (R02558, EC 3.2.1.21). Catalysed by beta-glucosidase: E5206_05475, E5206_07040.
  Amygdalin => Prunasin. Prunasin + D-Glucose <=> Amygdalin + H2O (R02985, EC 3.2.1.21). Catalysed by beta-glucosidase: E5206_05475, E5206_07040.
  Lotaustralin => (2R)-2-Hydroxy-2-methylbutanenitrile. Lotaustralin + H2O <=> (2R)-2-Hydroxy-2-methylbutanenitrile + beta-D-Glucose (R10039, EC 3.2.1.21). Catalysed by beta-glucosidase: E5206_05475, E5206_07040.
  Linamarin => Acetone cyanohydrin. Linamarin + H2O <=> Acetone cyanohydrin + beta-D-Glucose (R10040, EC 3.2.1.21). Catalysed by beta-glucosidase: E5206_05475, E5206_07040.

Compounds on the reference map, across all species:
Ammonia; Glycine; L-Aspartate; L-Serine; L-Phenylalanine; L-Tyrosine; L-Cysteine; L-Asparagine; L-Valine; Glutamate; L-Isoleucine; Formamide; Mandelonitrile; Prunasin; Hydrogen cyanide; Alanine; Linamarin; 3-Cyano-L-alanine; Acetone cyanohydrin; N-Hydroxy-L-tyrosine; (E)-2-Methylpropanal oxime; (S)-4-Hydroxymandelonitrile; (E)-4-Hydroxyphenylacetaldoxime; Dhurrin; 3-Aminopropiononitrile; gamma-Glutamyl-beta-cyanoalanine; alpha-Aminopropiononitrile; gamma-Amino-gamma-cyanobutanoate; gamma-Glutamyl-beta-aminopropiononitrile; Amygdalin; Lotaustralin; N,N-Dihydroxy-L-tyrosine; Phenylacetonitrile; (Z)-Phenylacetaldehyde oxime; (2R)-2-Hydroxy-2-methylbutanenitrile; (E)-2-Methylbutanal oxime; N-Hydroxy-L-phenylalanine; (E)-Phenylacetaldoxime; N,N-Dihydroxy-L-phenylalanine; N-Hydroxy-L-isoleucine; N,N-Dihydroxy-L-isoleucine; (Z)-2-Methylbutanal oxime; N-Hydroxy-L-valine; N,N-Dihydroxy-L-valine; (Z)-2-Methylpropanal oxime

Name of this pathway: Cyanoamino acid metabolism - Arthrobacter sp. PAMC25564
KEGG pathway artp00460
Class: Metabolism > Metabolism of other amino acids

Related pathways:
  Alanine, aspartate and glutamate metabolism; Glycine, serine and threonine metabolism; Cysteine and methionine metabolism; Valine, leucine and isoleucine biosynthesis; Tyrosine metabolism; Phenylalanine metabolism; beta-Alanine metabolism; Selenocompound metabolism; D-Amino acid metabolism; Glutathione metabolism; Nitrogen metabolism
